L-histidine biosynthesis in Halorubrum halodurans

Class: Amino-acid biosynthesis. Proteins placed by automatic annotation (unreviewed entries).

Sub-pathway: L-histidine from 5-phospho-alpha-D-ribose 1-diphosphate
Step 1 of 9: ATP phosphoribosyltransferase (EC 2.4.2.17). Genes: hisG (DJ70_11530, A0A256IGD7)
  1-(5-phospho-beta-D-ribosyl)-ATP + diphosphate = 5-phospho-alpha-D-ribose 1-diphosphate + ATP [RHEA:18473]
Step 2 of 9: phosphoribosyl-ATP diphosphatase (EC 3.6.1.31). Genes: hisE (DJ70_03670, A0A256IP19)
  1-(5-phospho-beta-D-ribosyl)-ATP + H2O = 1-(5-phospho-beta-D-ribosyl)-5'-AMP + diphosphate + H(+) [RHEA:22828]
Step 3 of 9: phosphoribosyl-AMP cyclohydrolase (EC 3.5.4.19). Genes: hisI (DJ70_04375, A0A256IN72)
  1-(5-phospho-beta-D-ribosyl)-5'-AMP + H2O = 1-(5-phospho-beta-D-ribosyl)-5-[(5-phospho-beta-D-ribosylamino)methylideneamino]imidazole-4-carboxamide [RHEA:20049]
Step 4 of 9: 1-(5-phosphoribosyl)-5-[(5-phosphoribosylamino)methylideneamino]imidazole-4-carboxamide isomerase (EC 5.3.1.16). Genes: hisA (DJ70_02755, A0A256IPM5)
  1-(5-phospho-beta-D-ribosyl)-5-[(5-phospho-beta-D-ribosylamino)methylideneamino]imidazole-4-carboxamide = 5-[(5-phospho-1-deoxy-D-ribulos-1-ylimino)methylamino]-1-(5-phospho-beta-D-ribosyl)imidazole-4-carboxamide [RHEA:15469]
Step 5 of 9: imidazole glycerol-phosphate synthase (EC 4.3.2.10). Genes: hisF (DJ70_13385, A0A256IDN8)
  5-[(5-phospho-1-deoxy-D-ribulos-1-ylimino)methylamino]-1-(5-phospho-beta-D-ribosyl)imidazole-4-carboxamide + L-glutamine = D-erythro-1-(imidazol-4-yl)glycerol 3-phosphate + 5-amino-1-(5-phospho-beta-D-ribosyl)imidazole-4-carboxamide + L-glutamate + H(+) [RHEA:24793]
Step 5 of 9: imidazole glycerol-phosphate synthase (EC 4.3.2.10); glutaminase (EC 3.5.1.2). Genes: hisH (DJ70_14395, A0A256ICH2)
  5-[(5-phospho-1-deoxy-D-ribulos-1-ylimino)methylamino]-1-(5-phospho-beta-D-ribosyl)imidazole-4-carboxamide + L-glutamine = D-erythro-1-(imidazol-4-yl)glycerol 3-phosphate + 5-amino-1-(5-phospho-beta-D-ribosyl)imidazole-4-carboxamide + L-glutamate + H(+) [RHEA:24793]
  L-glutamine + H2O = L-glutamate + NH4(+) [RHEA:15889]
Step 6 of 9: imidazoleglycerol-phosphate dehydratase (EC 4.2.1.19). Genes: hisB (DJ70_02740, A0A256IQW3)
  D-erythro-1-(imidazol-4-yl)glycerol 3-phosphate = 3-(imidazol-4-yl)-2-oxopropyl phosphate + H2O [RHEA:11040]
Step 7 of 9: histidinol-phosphate transaminase (EC 2.6.1.9). Genes: hisC (DJ70_07610, A0A256IJR6)
  L-histidinol phosphate + 2-oxoglutarate = 3-(imidazol-4-yl)-2-oxopropyl phosphate + L-glutamate [RHEA:23744]
Step 8 of 9: histidinol-phosphatase (EC 3.1.3.15). Genes: DJ70_16210 (A0A256IAI4)
  L-histidinol phosphate + H2O = L-histidinol + phosphate [RHEA:14465]
Step 9 of 9: histidinol dehydrogenase (EC 1.1.1.23). Genes: hisD (DJ70_15940, A0A256IBV9)
  L-histidinol + 2 NAD(+) + H2O = L-histidine + 2 NADH + 3 H(+) [RHEA:20641]
